MapMan bin: Coenzyme metabolism > phylloquinone biosynthesis > 1,4-dihydroxy-2-naphtoate-phytyltransferase (MenA/ABC4)
Species: Arabidopsis thaliana
Database: MapMan bin assignment (PLAZA 5.0)
Identifier: 7.14.7
Parent bin: Coenzyme metabolism > phylloquinone biosynthesis

Genes assigned to this bin (1):
- ABC4 (UbiA prenyltransferase family protein)
